Pathway: Fatty acid degradation - Aquabacterium olei
KEGG pathway aon00071
Organism: Aquabacterium olei (Prokaryotes > Bacteria > Betaproteobacteria > Aquabacterium)
Projected from a reference pathway through KEGG orthologs, so not all of it need apply to this organism.
Class: Metabolism > Lipid metabolism

beta-Oxidation (module M00087, complete in this genome):
1) Palmitoyl-CoA => trans-Hexadec-2-enoyl-CoA. Palmitoyl-CoA + FAD <=> trans-Hexadec-2-enoyl-CoA + FADH2 (R01279, EC 1.3.8.7). Catalysed by acyl-CoA dehydrogenase: DEH84_02160, DEH84_16675, DEH84_01075.
2) trans-Hexadec-2-enoyl-CoA <=> (S)-3-Hydroxyhexadecanoyl-CoA. (S)-3-Hydroxyhexadecanoyl-CoA <=> trans-Hexadec-2-enoyl-CoA + H2O (R04738, EC 4.2.1.17). Catalysed by enoyl-CoA hydratase: DEH84_14475; 3-hydroxyacyl-CoA dehydrogenase / enoyl-CoA hydratase / 3-hydroxybutyryl-CoA epimerase: DEH84_16665.
3) (S)-3-Hydroxyhexadecanoyl-CoA <=> 3-Oxopalmitoyl-CoA. (S)-3-Hydroxyhexadecanoyl-CoA + NAD+ <=> 3-Oxopalmitoyl-CoA + NADH + H+ (R04737, EC 1.1.1.35). Catalysed by 3-hydroxyacyl-CoA dehydrogenase / enoyl-CoA hydratase / 3-hydroxybutyryl-CoA epimerase: DEH84_16665; 3-hydroxyacyl-CoA dehydrogenase: DEH84_01750, DEH84_05505, DEH84_02140, DEH84_15690.
4) 3-Oxopalmitoyl-CoA <=> Tetradecanoyl-CoA + Acetyl-CoA. Tetradecanoyl-CoA + Acetyl-CoA <=> CoA + 3-Oxopalmitoyl-CoA (R03991, EC 2.3.1.16). Catalysed by acetyl-CoA acyltransferase: DEH84_01755.
5) Tetradecanoyl-CoA => trans-Tetradec-2-enoyl-CoA. Tetradecanoyl-CoA + FAD <=> trans-Tetradec-2-enoyl-CoA + FADH2 (R03990, EC 1.3.8.7). Catalysed by acyl-CoA dehydrogenase: DEH84_02160, DEH84_16675, DEH84_01075.
6) trans-Tetradec-2-enoyl-CoA <=> (S)-3-Hydroxytetradecanoyl-CoA. (S)-3-Hydroxytetradecanoyl-CoA <=> trans-Tetradec-2-enoyl-CoA + H2O (R04740, EC 4.2.1.17). Catalysed by enoyl-CoA hydratase: DEH84_14475; 3-hydroxyacyl-CoA dehydrogenase / enoyl-CoA hydratase / 3-hydroxybutyryl-CoA epimerase: DEH84_16665.
7) (S)-3-Hydroxytetradecanoyl-CoA <=> 3-Oxotetradecanoyl-CoA. (S)-3-Hydroxytetradecanoyl-CoA + NAD+ <=> 3-Oxotetradecanoyl-CoA + NADH (R04739, EC 1.1.1.35). Catalysed by 3-hydroxyacyl-CoA dehydrogenase / enoyl-CoA hydratase / 3-hydroxybutyryl-CoA epimerase: DEH84_16665; 3-hydroxyacyl-CoA dehydrogenase: DEH84_01750, DEH84_05505, DEH84_02140, DEH84_15690.
8) 3-Oxotetradecanoyl-CoA <=> Lauroyl-CoA + Acetyl-CoA. Lauroyl-CoA + Acetyl-CoA <=> CoA + 3-Oxotetradecanoyl-CoA (R03858, EC 2.3.1.16). Catalysed by acetyl-CoA acyltransferase: DEH84_01755.
9) Lauroyl-CoA => 2-trans-Dodecenoyl-CoA. Lauroyl-CoA + FAD <=> 2-trans-Dodecenoyl-CoA + FADH2 (R03857, EC 1.3.8.7). Catalysed by acyl-CoA dehydrogenase: DEH84_02160, DEH84_16675, DEH84_01075.
10) 2-trans-Dodecenoyl-CoA <=> (S)-3-Hydroxydodecanoyl-CoA. (S)-3-Hydroxydodecanoyl-CoA <=> 2-trans-Dodecenoyl-CoA + H2O (R04170, EC 4.2.1.17). Catalysed by enoyl-CoA hydratase: DEH84_14475; 3-hydroxyacyl-CoA dehydrogenase / enoyl-CoA hydratase / 3-hydroxybutyryl-CoA epimerase: DEH84_16665.
11) (S)-3-Hydroxydodecanoyl-CoA <=> 3-Oxododecanoyl-CoA. (S)-3-Hydroxydodecanoyl-CoA + NAD+ <=> 3-Oxododecanoyl-CoA + NADH + H+ (R04741, EC 1.1.1.35). Catalysed by 3-hydroxyacyl-CoA dehydrogenase / enoyl-CoA hydratase / 3-hydroxybutyryl-CoA epimerase: DEH84_16665; 3-hydroxyacyl-CoA dehydrogenase: DEH84_01750, DEH84_05505, DEH84_02140, DEH84_15690.
12) 3-Oxododecanoyl-CoA <=> Decanoyl-CoA + Acetyl-CoA. Decanoyl-CoA + Acetyl-CoA <=> CoA + 3-Oxododecanoyl-CoA (R04742, EC 2.3.1.16). Catalysed by acetyl-CoA acyltransferase: DEH84_01755.
13) Decanoyl-CoA => trans-Dec-2-enoyl-CoA. Decanoyl-CoA + FAD <=> trans-Dec-2-enoyl-CoA + FADH2 (R04754, EC 1.3.8.7). Catalysed by acyl-CoA dehydrogenase: DEH84_02160, DEH84_16675, DEH84_01075.
14) trans-Dec-2-enoyl-CoA <=> (S)-Hydroxydecanoyl-CoA. (S)-Hydroxydecanoyl-CoA <=> trans-Dec-2-enoyl-CoA + H2O (R04744, EC 4.2.1.17). Catalysed by enoyl-CoA hydratase: DEH84_14475; 3-hydroxyacyl-CoA dehydrogenase / enoyl-CoA hydratase / 3-hydroxybutyryl-CoA epimerase: DEH84_16665.
15) (S)-Hydroxydecanoyl-CoA <=> 3-Oxodecanoyl-CoA. (S)-Hydroxydecanoyl-CoA + NAD+ <=> 3-Oxodecanoyl-CoA + NADH + H+ (R04743, EC 1.1.1.35). Catalysed by 3-hydroxyacyl-CoA dehydrogenase: DEH84_01750, DEH84_05505, DEH84_02140, DEH84_15690.
16) 3-Oxodecanoyl-CoA <=> Octanoyl-CoA + Acetyl-CoA. Octanoyl-CoA + Acetyl-CoA <=> CoA + 3-Oxodecanoyl-CoA (R03778, EC 2.3.1.16). Catalysed by acetyl-CoA acyltransferase: DEH84_01755.
17) Octanoyl-CoA => trans-Oct-2-enoyl-CoA. Octanoyl-CoA + FAD <=> trans-Oct-2-enoyl-CoA + FADH2 (R03777, EC 1.3.8.7). Catalysed by acyl-CoA dehydrogenase: DEH84_02160, DEH84_16675, DEH84_01075.
18) trans-Oct-2-enoyl-CoA <=> (S)-3-Hydroxyoctanoyl-CoA. (S)-3-Hydroxyoctanoyl-CoA <=> trans-Oct-2-enoyl-CoA + H2O (R04746, EC 4.2.1.17). Catalysed by enoyl-CoA hydratase: DEH84_14475; 3-hydroxyacyl-CoA dehydrogenase / enoyl-CoA hydratase / 3-hydroxybutyryl-CoA epimerase: DEH84_16665.
19) (S)-3-Hydroxyoctanoyl-CoA <=> 3-Oxooctanoyl-CoA. (S)-3-Hydroxyoctanoyl-CoA + NAD+ <=> 3-Oxooctanoyl-CoA + NADH + H+ (R04745, EC 1.1.1.35). Catalysed by 3-hydroxyacyl-CoA dehydrogenase / enoyl-CoA hydratase / 3-hydroxybutyryl-CoA epimerase: DEH84_16665; 3-hydroxyacyl-CoA dehydrogenase: DEH84_01750, DEH84_05505, DEH84_02140, DEH84_15690.
20) 3-Oxooctanoyl-CoA <=> Hexanoyl-CoA + Acetyl-CoA. Hexanoyl-CoA + Acetyl-CoA <=> CoA + 3-Oxooctanoyl-CoA (R04747, EC 2.3.1.16). Catalysed by acetyl-CoA acyltransferase: DEH84_01755.
21) Hexanoyl-CoA => trans-Hex-2-enoyl-CoA. Hexanoyl-CoA + FAD <=> trans-Hex-2-enoyl-CoA + FADH2 (R04751, EC 1.3.8.7). Catalysed by acyl-CoA dehydrogenase: DEH84_02160, DEH84_16675, DEH84_01075.
22) trans-Hex-2-enoyl-CoA <=> (S)-Hydroxyhexanoyl-CoA. (S)-Hydroxyhexanoyl-CoA <=> trans-Hex-2-enoyl-CoA + H2O (R04749, EC 4.2.1.17). Catalysed by enoyl-CoA hydratase: DEH84_14475; 3-hydroxyacyl-CoA dehydrogenase / enoyl-CoA hydratase / 3-hydroxybutyryl-CoA epimerase: DEH84_16665.
23) (S)-Hydroxyhexanoyl-CoA <=> 3-Oxohexanoyl-CoA. (S)-Hydroxyhexanoyl-CoA + NAD+ <=> 3-Oxohexanoyl-CoA + NADH + H+ (R04748, EC 1.1.1.35). Catalysed by 3-hydroxyacyl-CoA dehydrogenase / enoyl-CoA hydratase / 3-hydroxybutyryl-CoA epimerase: DEH84_16665; 3-hydroxyacyl-CoA dehydrogenase: DEH84_01750, DEH84_05505, DEH84_02140, DEH84_15690.
24) 3-Oxohexanoyl-CoA <=> Butanoyl-CoA + Acetyl-CoA. Acetyl-CoA + Butanoyl-CoA <=> CoA + 3-Oxohexanoyl-CoA (R01177, EC 2.3.1.16, 2.3.1.9). Catalysed by acetyl-CoA C-acetyltransferase: DEH84_12005, DEH84_16670, DEH84_09305, DEH84_02145, DEH84_02235, DEH84_15695, DEH84_11610; acetyl-CoA acyltransferase: DEH84_01755.
25) Butanoyl-CoA => Crotonoyl-CoA. Butanoyl-CoA + FAD <=> FADH2 + Crotonoyl-CoA (R01175, EC 1.3.8.7). Catalysed by acyl-CoA dehydrogenase: DEH84_02160, DEH84_16675, DEH84_01075.
26) Crotonoyl-CoA <=> (S)-3-Hydroxybutanoyl-CoA. (S)-3-Hydroxybutanoyl-CoA <=> Crotonoyl-CoA + H2O (R03026, EC 4.2.1.17). Catalysed by enoyl-CoA hydratase: DEH84_14475; 3-hydroxyacyl-CoA dehydrogenase / enoyl-CoA hydratase / 3-hydroxybutyryl-CoA epimerase: DEH84_16665.
27) (S)-3-Hydroxybutanoyl-CoA <=> Acetoacetyl-CoA. (S)-3-Hydroxybutanoyl-CoA + NAD+ <=> Acetoacetyl-CoA + NADH + H+ (R01975, EC 1.1.1.35). Catalysed by 3-hydroxyacyl-CoA dehydrogenase / enoyl-CoA hydratase / 3-hydroxybutyryl-CoA epimerase: DEH84_16665; 3-hydroxyacyl-CoA dehydrogenase: DEH84_01750, DEH84_05505, DEH84_02140, DEH84_15690.
28) Acetoacetyl-CoA <=> Acetyl-CoA. 2 Acetyl-CoA <=> CoA + Acetoacetyl-CoA (R00238, EC 2.3.1.16, 2.3.1.9). Catalysed by acetyl-CoA C-acetyltransferase: DEH84_12005, DEH84_16670, DEH84_09305, DEH84_02145, DEH84_02235, DEH84_15695, DEH84_11610; acetyl-CoA acyltransferase: DEH84_01755.

Further reactions:
* Hexadecanoic acid <=> Palmitoyl-CoA. ATP + Hexadecanoic acid + CoA <=> AMP + Palmitoyl-CoA + Diphosphate (R01280, EC 6.2.1.3). Catalysed by long-chain-fatty-acid---CoA ligase: DEH84_16430, DEH84_03490, DEH84_13560, DEH84_09300, DEH84_01670, DEH84_18780.
* (S)-3-Hydroxybutanoyl-CoA <=> (R)-3-Hydroxybutanoyl-CoA (R03276, EC 5.1.2.3). Catalysed by 3-hydroxyacyl-CoA dehydrogenase / enoyl-CoA hydratase / 3-hydroxybutyryl-CoA epimerase: DEH84_16665.
* Glutaryl-CoA => Crotonoyl-CoA. Glutaryl-CoA + FAD <=> FADH2 + Crotonoyl-CoA + CO2 (R02487, EC 1.3.8.6). Catalysed by glutaryl-CoA dehydrogenase: DEH84_15650, DEH84_15710.
* Primary alcohol <=> Aldehyde. Primary alcohol + NAD+ <=> Aldehyde + NADH + H+ (R00623, EC 1.1.1.1). Catalysed by S-(hydroxymethyl)glutathione dehydrogenase / alcohol dehydrogenase: DEH84_16445; alcohol dehydrogenase: DEH84_02685.
* Aldehyde <=> Fatty acid. Aldehyde + NAD+ + H2O <=> Fatty acid + NADH + H+ (R00631, EC 1.2.1.3). Catalysed by aldehyde dehydrogenase (NAD+): DEH84_04290.
* Oxidized rubredoxin => Reduced rubredoxin. 2 Reduced rubredoxin + NAD+ + H+ <=> 2 Oxidized rubredoxin + NADH (R02000, EC 1.18.1.1). Catalysed by rubredoxin---NAD+ reductase: DEH84_13885.

Modules complete in this genome:
* beta-Oxidation, acyl-CoA synthesis (M00086)
* beta-Oxidation (M00087)
